MapMan bin: Protein homeostasis > protein quality control > ER Quality Control (ERQC) machinery > BiP chaperone system > co-chaperone (ERdj3a)
Species: Actinidia chinensis
Database: MapMan bin assignment (PLAZA 5.0)
Identifier: 19.1.1.2.2
Parent bin: Protein homeostasis > protein quality control > ER Quality Control (ERQC) machinery > BiP chaperone system

Genes assigned to this bin (1):
- Actinidia11568
